One subsystem of Paraburkholderia_fungorum_MAG_02__testmultiplegenomes_RAST_fbamodel_SEED_model (TheMEMOLab/SalmonMicrobialGenomeAtlas_SMGA), a genome-scale metabolic model of Paraburkholderia fungorum: 11 reactions and 18 genes.
The model file names no subsystems; reactions are grouped by the subsystem or pathway that their identifiers have in BiGG, VMH, KEGG or MetaCyc, so a group may be only a fragment of its pathway.

1. phosphate oxaloacetate carboxy lyase adding phosphatephosphoenolpyruvate forming, EC 4.1.1.31
   Phosphate + Oxaloacetate + H+ ⇌ H2O + CO2 + Phosphoenolpyruvate  (cytosol_0)
   Genes: Paraburkholderia_fungorum_MAG_02__testmultiplegenomes.RAST.CDS.3580

2. S Lactoylglutathione hydrolase, EC 3.1.2.6
   H2O + (R)-S-Lactoylglutathione → GSH + H+ + D-Lactate  (cytosol_0)
   Genes: Paraburkholderia_fungorum_MAG_02__testmultiplegenomes.RAST.CDS.3097

3. S Lactoylglutathione methylglyoxal lyase isomerizing, EC 4.4.1.5
   (R)-S-Lactoylglutathione ⇌ GSH + 2-Oxopropanal  (cytosol_0)
   Genes: Paraburkholderia_fungorum_MAG_02__testmultiplegenomes.RAST.CDS.5036 or Paraburkholderia_fungorum_MAG_02__testmultiplegenomes.RAST.CDS.2504

4. Lactaldehyde NAD plus oxidoreductase, EC 1.1.1.21, 1.1.1.78, 1.1.1.79
   NAD + D-Lactaldehyde ⇌ NADH + H+ + 2-Oxopropanal  (cytosol_0)
   Genes: Paraburkholderia_fungorum_MAG_02__testmultiplegenomes.RAST.CDS.3160 or Paraburkholderia_fungorum_MAG_02__testmultiplegenomes.RAST.CDS.3160

5. Lactate ferricytochrome c 2 oxidoreductase, EC 1.1.2.4
   2 Cytochrome c3+ + D-Lactate ⇌ Pyruvate + 2 H+ + 2 Cytochrome c2+  (cytosol_0)
   Genes: Paraburkholderia_fungorum_MAG_02__testmultiplegenomes.RAST.CDS.7524

6. ATP:pyruvate,water phosphotransferase, EC 2.7.9.2
   H2O + ATP + Pyruvate → Phosphate + AMP + Phosphoenolpyruvate + 3 H+  (cytosol_0)
   Genes: Paraburkholderia_fungorum_MAG_02__testmultiplegenomes.RAST.CDS.8256 or Paraburkholderia_fungorum_MAG_02__testmultiplegenomes.RAST.CDS.8087

7. (S)-Lactate:ferricytochrome-c 2-oxidoreductase, EC 1.1.2.3
   Pyruvate + 2 H+ + 2 Cytochrome c2+ → 2 Cytochrome c3+ + L-Lactate  (cytosol_0)
   Genes: Paraburkholderia_fungorum_MAG_02__testmultiplegenomes.RAST.CDS.1265 or Paraburkholderia_fungorum_MAG_02__testmultiplegenomes.RAST.CDS.8129

8. (S)-lactaldehyde:NAD+ oxidoreductase, EC 1.2.1.-, 1.2.1.21, 1.2.1.22
   H2O + NAD + L-Lactaldehyde ⇌ NADH + 2 H+ + L-Lactate  (cytosol_0)
   Genes: Paraburkholderia_fungorum_MAG_02__testmultiplegenomes.RAST.CDS.6612 or Paraburkholderia_fungorum_MAG_02__testmultiplegenomes.RAST.CDS.77

9. acetyl CoA glyoxylate C acetyltransferase thioester hydrolysing carboxymethyl forming, EC 2.3.3.9, 4.1.3.2
   H2O + Acetyl-CoA + Glyoxalate → CoA + H+ + L-Malate  (cytosol_0)
   Genes: Paraburkholderia_fungorum_MAG_02__testmultiplegenomes.RAST.CDS.7045 or Paraburkholderia_fungorum_MAG_02__testmultiplegenomes.RAST.CDS.8031

10. (S)-Malate:NADP+ oxidoreductase(oxaloacetate-decarboxylating), EC 1.1.1.40
   NADP + L-Malate → NADPH + CO2 + Pyruvate  (cytosol_0)
   Genes: Paraburkholderia_fungorum_MAG_02__testmultiplegenomes.RAST.CDS.7806 or Paraburkholderia_fungorum_MAG_02__testmultiplegenomes.RAST.CDS.4108 or Paraburkholderia_fungorum_MAG_02__testmultiplegenomes.RAST.CDS.3643

11. Acetyl phosphate phosphohydrolase, EC 3.6.1.7
   H2O + Acetylphosphate → Phosphate + Acetate + H+  (cytosol_0)
   Genes: Paraburkholderia_fungorum_MAG_02__testmultiplegenomes.RAST.CDS.5228

Subsystem: Pyruvate metabolism